Glutathione biosynthesis in Thiohalobacter thiocyanaticus

Class: Sulfur metabolism. Proteins placed by automatic annotation (unreviewed entries).

Sub-pathway: glutathione from L-cysteine and L-glutamate
Step 2 of 2: glutathione synthase (EC 6.3.2.3). Genes: gshB (FOKN1_3005, A0A1Z4VV69), gshB (D6C00_09690, A0A426QKB7)
  gamma-L-glutamyl-L-cysteine + glycine + ATP = glutathione + ADP + phosphate + H(+) [RHEA:13557]
